A KEGG organism pathway
Organism: Chroococcidiopsis thermalis (Prokaryotes > Bacteria > Cyanobacteriota > Chroococcidiopsis)
The steps and any description are KEGG's general ones. This genome's genes are matched to them by orthology.

[Reactions]
- 1D-myo-Inositol 3-phosphate => myo-Inositol. 1D-myo-Inositol 3-phosphate + H2O <=> myo-Inositol + Orthophosphate (R01187, EC 3.1.3.25). Catalysed by myo-inositol-1(or 4)-monophosphatase: Chro_0330, Chro_3488, Chro_4753.
- Inositol 1-phosphate => myo-Inositol. Inositol 1-phosphate + H2O <=> myo-Inositol + Orthophosphate (R01185, EC 3.1.3.25). Catalysed by myo-inositol-1(or 4)-monophosphatase: Chro_0330, Chro_3488, Chro_4753.
- 3-Oxopropanoate => Acetyl-CoA. 3-Oxopropanoate + CoA + NAD+ <=> Acetyl-CoA + CO2 + NADH + H+ (R00705, EC 1.2.1.18, 1.2.1.27). Catalysed by malonate-semialdehyde dehydrogenase (acetylating) / methylmalonate-semialdehyde dehydrogenase: Chro_5515.
- 3-Oxopropanoate => Acetyl-CoA. 3-Oxopropanoate + CoA + NADP+ <=> Acetyl-CoA + CO2 + NADPH + H+ (R00706, EC 1.2.1.18). Catalysed by malonate-semialdehyde dehydrogenase (acetylating) / methylmalonate-semialdehyde dehydrogenase: Chro_5515.
- Glycerone phosphate => D-Glyceraldehyde 3-phosphate. D-Glyceraldehyde 3-phosphate <=> Glycerone phosphate (R01015, EC 5.3.1.1). Catalysed by triosephosphate isomerase (TIM): Chro_2958.
- myo-Inositol 4-phosphate => myo-Inositol. myo-Inositol 4-phosphate + H2O <=> myo-Inositol + Orthophosphate (R01186, EC 3.1.3.25). Catalysed by myo-inositol-1(or 4)-monophosphatase: Chro_0330, Chro_3488, Chro_4753.

This pathway is Inositol phosphate metabolism - Chroococcidiopsis thermalis.
KEGG pathway cthe00562
Class: Metabolism > Carbohydrate metabolism
